# Solute transport > carrier-mediated transport > IT superfamily > DASS family > dicarboxylate:malate antiporter (DIT)

Organism: Oryza sativa ssp. indica
Source: MapMan bin assignment (PLAZA 5.0)

Genes assigned to this bin (3):
- OsR498G0816326400.01
- OsR498G0917656700.01
- OsR498G1221715500.01

Identifier: 24.2.7.1.2
Parent bin: Solute transport > carrier-mediated transport > IT superfamily > DASS family
